Myo-inositol biosynthesis in Saccharomycodes ludwigii

Class: Polyol metabolism. Proteins placed by automatic annotation (unreviewed entries).

Sub-pathway: myo-inositol from D-glucose 6-phosphate
Step 1 of 2: inositol-3-phosphate synthase (EC 5.5.1.4). Genes: SCODWIG_03487 (A0A376BAP7)
  D-glucose 6-phosphate = 1D-myo-inositol 3-phosphate [RHEA:10716]
